# RNA degradation - Ramlibacter tataouinensis
KEGG pathway rta03018
Organism: Ramlibacter tataouinensis (Prokaryotes > Bacteria > Betaproteobacteria > Ramlibacter)
Genes are placed on KEGG's reference pathway by orthology. The organism may not use every step.
Class: Genetic Information Processing > Folding, sorting and degradation

The correct processing, quality control and turnover of cellular RNA molecules are critical to many aspects in the expression of genetic information. In eukaryotes, two major pathways of mRNA decay exist and both pathways are initiated by poly(A) shortening of the mRNA. In the 5' to 3' pathway, this is followed by decapping which then permits the 5' to 3' exonucleolytic degradation of transcripts. In the 3' to 5' pathway, the exosome, a large multisubunit complex, plays a key role. The exosome exists in archaeal cells, too. In bacteria, endoribonuclease E, a key enzyme involved in RNA decay and processing, organizes a protein complex called degradosome. RNase E or R interacts with the phosphate-dependent exoribonuclease polynucleotide phosphorylase, DEAD-box helicases, and additional factors in the RNA-degrading complex.

Genes
* Rta_29070: (di)nucleoside polyphosphate hydrolase-like protein [K08311; EC 3.6.1.-]
* rne (Rta_28640): candidate ribonuclease E (RNase E) [K08300; EC 3.1.26.12]
* eno (Rta_25820): 2-phospho-D-glycerate hydro-lyase [K01689; EC 4.2.1.11]
* pnp (Rta_26470): Candidate polyribonucleotide nucleotidyltransferase protein [K00962; EC 2.7.7.8]
* rhlE2 (Rta_10340): Candidate ATP-dependent RNA helicase [K11927; EC 5.6.2.7]
* rhlE1 (Rta_11560): Candidate ATP-dependent RNA helicase [K11927; EC 5.6.2.7]
* rnr (Rta_17380): candidate exoribonuclease R [K12573; EC 3.1.13.1]
* recQ1 (Rta_01330): Candidate ATP-dependent DNA helicase [K03654; EC 5.6.2.4]
* recQ2 (Rta_04380): Candidate ATP-dependent DNA helicase [K03654; EC 5.6.2.4]
* rho (Rta_23430): Candidate transcription termination factor rho [K03628]
* dnaK (Rta_25080): Candidate heat shock protein, HSP70 family [K04043]
* groL (Rta_35150): groEL protein [K04077; EC 5.6.1.7]
* hfq (Rta_18990): candidate host factor I protein [K03666]
* ppk (Rta_23620): ATP-polyphosphate phosphotransferase [K00937; EC 2.7.4.1]
* pcnB (Rta_27780): Candidate polynucleotide adenylyltransferase [K00970; EC 2.7.7.19]
